A KEGG organism pathway
Organism: Nitrosospira multiformis (Prokaryotes > Bacteria > Betaproteobacteria > Nitrosospira)
Genes are placed on KEGG's reference pathway by orthology. The organism may not use every step.

## Reactions
  L-Selenocysteine => L-Alanine + Hydrogen selenide. L-Selenocysteine + Reduced acceptor <=> Hydrogen selenide + L-Alanine + Acceptor (R03599, EC 4.4.1.16). Catalysed by cysteine desulfurase / selenocysteine lyase: Nmul_A0699.
  Selenate => Adenylyl selenate. ATP + Selenate <=> Diphosphate + Adenylyl selenate (R04929, EC 2.7.7.4). Catalysed by sulfate adenylyltransferase subunit 1: Nmul_A1149; sulfate adenylyltransferase subunit 2: Nmul_A1148.
  L-Selenocystathionine => Selenohomocysteine. L-Selenocystathionine + H2O <=> Selenohomocysteine + Ammonia + Pyruvate (R04941, EC 4.4.1.13). Catalysed by cysteine-S-conjugate beta-lyase: Nmul_A2256.
  Selenohomocysteine => L-Selenomethionine. Selenohomocysteine + 5-Methyltetrahydropteroyltri-L-glutamate <=> L-Selenomethionine + Tetrahydropteroyltri-L-glutamate (R09365, EC 2.1.1.13, 2.1.1.14). Catalysed by 5-methyltetrahydrofolate--homocysteine methyltransferase: Nmul_A0045; 5-methyltetrahydropteroyltriglutamate--homocysteine methyltransferase: Nmul_A2634.
  L-Selenomethionine => Selenomethionyl-tRNA(Met). ATP + L-Selenomethionine + tRNA(Met) <=> AMP + Diphosphate + Selenomethionyl-tRNA(Met) (R04773, EC 6.1.1.10). Catalysed by methionyl-tRNA synthetase: Nmul_A1936.
  Selenite => Hydrogen selenide. Hydrogen selenide + 3 NADP+ + 3 H2O <=> Selenite + 3 NADPH + 5 H+ (R03596, EC 1.8.1.9). Catalysed by thioredoxin reductase (NADPH): Nmul_A0023, Nmul_A1516.
  Methylselenic acid => Methaneselenol. 2 NADPH + 2 H+ + Methylselenic acid <=> 2 NADP+ + 2 H2O + Methaneselenol (R09372, EC 1.8.1.9). Catalysed by thioredoxin reductase (NADPH): Nmul_A0023, Nmul_A1516.

Name of this pathway: Selenocompound metabolism - Nitrosospira multiformis
KEGG pathway nmu00450
Class: Metabolism > Metabolism of other amino acids
